# Secondary metabolism > phenolics > flavonoid biosynthesis > aurones

Organism: Solanum tuberosum
Source: MapMan bin assignment (PLAZA 5.0)

Secondary metabolism > phenolics > flavonoid biosynthesis > aurones > aureusidin synthase (10):
LOC102580718, LOC102605738, PGSC0003DMG400018914, PGSC0003DMG400018916, PGSC0003DMG400018917, PGSC0003DMG400018919, PGSC0003DMG400018924, PGSC0003DMG400018925, PGSC0003DMG400029576, PPO

Identifier: 9.2.2.8
Parent bin: Secondary metabolism > phenolics > flavonoid biosynthesis
Child terms with annotated genes: Secondary metabolism > phenolics > flavonoid biosynthesis > aurones > aureusidin synthase (10)
